One subsystem of AGORA2 Enhydrobacter aerosaccus ATCC 27094, a genome-scale metabolic model of Enhydrobacter aerosaccus ATCC 27094, version 2.01: 27 reactions and 20 genes.

- ATP + Cobinamide + proton ⇌ Adenosyl cobinamide + triphosphate(5-) in the cytosol. Cobinamide adenyltransferase (EC 2.5.1.17), encoded by Enhydrobacter_aerosaccus_ATCC_27094__.RAST.CDS.2603. MetaNetX MNXR81868.
- Adenosyl cobinamide + ATP → Adenosyl cobinamide phosphate + ADP + proton in the cytosol. Adenosyl cobinamide kinase (EC 2.7.1.156), encoded by Enhydrobacter_aerosaccus_ATCC_27094__.RAST.CDS.2973. MetaNetX MNXR81559.
- Adenosyl cobinamide phosphate + GTP + proton → Adenosine-GDP-cobinamide + Diphosphate in the cytosol. Adenosyl cobinamide phosphate guanyltransferase (EC 2.7.1.156), encoded by Enhydrobacter_aerosaccus_ATCC_27094__.RAST.CDS.2973. MetaNetX MNXR356.
- Adenosine-GDP-cobinamide + N1-(alpha-D-ribosyl)-5,6-dimethylbenzimidazole → Adenosylcobalamin + GMP + proton in the cytosol. Adenosylcobalamin 5-phosphate synthase (EC 3.1.3.73), encoded by Enhydrobacter_aerosaccus_ATCC_27094__.RAST.CDS.2976. MetaNetX MNXR81563.
- Adenosyl cobinamide + GTP → Adenosyl cobinamide phosphate + GDP + proton in the cytosol. Adenosyl cobinamide kinase (GTP) (EC 2.7.1.156), encoded by Enhydrobacter_aerosaccus_ATCC_27094__.RAST.CDS.2973. MetaNetX MNXR85460.
- ATP + Co2+ + Water + Hydrogenobyrinate a,c diamide → ADP + Cob(II)yrinate a,c diamide + 3 proton + hydrogenphosphate in the cytosol. cobaltochelatase (EC 6.6.1.2), encoded by Enhydrobacter_aerosaccus_ATCC_27094__.RAST.CDS.5879 or Enhydrobacter_aerosaccus_ATCC_27094__.RAST.CDS.5880. MetaNetX MNXR82024.
- 2 Cob(II)yrinate a,c diamide + Nicotinamide adenine dinucleotide - reduced → 2 Cob(I)yrinate a,c diamide + proton + Nicotinamide adenine dinucleotide in the cytosol. cob(II)yrinic acid a,c-diamide reductase (EC 1.16.8.1), encoded by Enhydrobacter_aerosaccus_ATCC_27094__.RAST.CDS.2589. MetaNetX MNXR71302.
- ATP + Cob(I)yrinate a,c diamide + proton → Adenosyl cobyrinate diamide + triphosphate(5-) in the cytosol. cob(I)yrinic acid a,c-diamide adenosyltransferase (EC 2.5.1.17), encoded by Enhydrobacter_aerosaccus_ATCC_27094__.RAST.CDS.2603. MetaNetX MNXR82082.
- Adenosyl cobyrinate diamide + 4 ATP + 4 L-glutamine + 4 Water → adenosyl-cobyric acid + 4 ADP + 4 L-glutamate + 4 proton + 4 hydrogenphosphate in the cytosol. adenosylcobyric acid synthase (glutamine-hydrolysing) (EC 6.3.5.10), encoded by Enhydrobacter_aerosaccus_ATCC_27094__.RAST.CDS.2604. MetaNetX MNXR81554.
- adenosyl-cobyric acid + 1-Aminopropan-2-ol + ATP → Adenosyl cobinamide + ADP + proton + hydrogenphosphate in the cytosol. adenosylcobinamide-phosphate synthase (EC 6.3.1.10), encoded by Enhydrobacter_aerosaccus_ATCC_27094__.RAST.CDS.2605. MetaNetX MNXR81553.
- adenosyl-cobyric acid + D-1-Aminopropan-2-ol O-phosphate + ATP → Adenosyl cobinamide phosphate + ADP + proton + hydrogenphosphate in the cytosol. adenosylcobinamide-phosphate synthase (EC 6.3.1.10), encoded by Enhydrobacter_aerosaccus_ATCC_27094__.RAST.CDS.2605. MetaNetX MNXR469.
- S-Adenosyl-L-methionine + cobalt-precorrin 2 → S-Adenosyl-L-homocysteine + cobalt-precorrin 3 + proton in the cytosol. precorrin-2 C20-methyltransferase (EC 2.1.1.130), encoded by Enhydrobacter_aerosaccus_ATCC_27094__.RAST.CDS.2597. MetaNetX MNXR82029.
- S-Adenosyl-L-methionine + Precorrin 1 ⇌ S-Adenosyl-L-homocysteine + dihydrosirohydrochlorin in the cytosol. S adenosyl L methionine precorrin 1 C methyltransferase, encoded by Enhydrobacter_aerosaccus_ATCC_27094__.RAST.CDS.4520 or Enhydrobacter_aerosaccus_ATCC_27094__.RAST.CDS.1644 or Enhydrobacter_aerosaccus_ATCC_27094__.RAST.CDS.2591. MetaNetX MNXR6043.
- S-Adenosyl-L-methionine + Uroporphyrinogen III ⇌ S-Adenosyl-L-homocysteine + proton + Precorrin 1 in the cytosol. S adenosyl L methionine uroporphyrinogen III C methyltransferase, encoded by Enhydrobacter_aerosaccus_ATCC_27094__.RAST.CDS.4520 or Enhydrobacter_aerosaccus_ATCC_27094__.RAST.CDS.2591 or Enhydrobacter_aerosaccus_ATCC_27094__.RAST.CDS.1644. MetaNetX MNXR5475.
- S-Adenosyl-L-methionine + dihydrosirohydrochlorin → S-Adenosyl-L-homocysteine + proton + Precorrin 3 A in the cytosol. precorrin-2 C20-methyltransferase (EC 2.1.1.130), encoded by Enhydrobacter_aerosaccus_ATCC_27094__.RAST.CDS.2597. MetaNetX MNXR4115.
- proton + 0.5 O2 + Precorrin 3 A → Precorrin 3B in the cytosol. Cobalamin biosynthesis protein CobG (EC 1.14.13.83), encoded by Enhydrobacter_aerosaccus_ATCC_27094__.RAST.CDS.2599. MetaNetX MNXR84093.
- S-Adenosyl-L-methionine + Precorrin 3B → S-Adenosyl-L-homocysteine + 3 proton + Precorrin 4 in the cytosol. precorrin-3B C17-methyltransferase (EC 2.1.1.131), encoded by Enhydrobacter_aerosaccus_ATCC_27094__.RAST.CDS.2596. MetaNetX MNXR4114.
- S-Adenosyl-L-methionine + Precorrin 4 → S-Adenosyl-L-homocysteine + proton + Precorrin 5 in the cytosol. precorrin-4 C11-methyltransferase (EC 2.1.1.133), encoded by Enhydrobacter_aerosaccus_ATCC_27094__.RAST.CDS.2592. MetaNetX MNXR4113.
- S-Adenosyl-L-methionine + Water + Precorrin 5 → Acetate + S-Adenosyl-L-homocysteine + proton + Precorrin 6A in the cytosol. Precorrin 5 <=> Precorrin 6X (EC 2.1.1.152), encoded by Enhydrobacter_aerosaccus_ATCC_27094__.RAST.CDS.3263. MetaNetX MNXR4564.
- S-Adenosyl-L-methionine + cobalt-precorrin 3 → S-Adenosyl-L-homocysteine + cobalt-precorrin 4 in the cytosol. precorrin-3B C17-methyltransferase (EC 2.1.1.131), encoded by Enhydrobacter_aerosaccus_ATCC_27094__.RAST.CDS.2596. MetaNetX MNXR68567.
- S-Adenosyl-L-methionine + cobalt-precorrin 4 → S-Adenosyl-L-homocysteine + cobalt-precorrin 5 + proton in the cytosol. precorrin-4 C11-methyltransferase (EC 2.1.1.133), encoded by Enhydrobacter_aerosaccus_ATCC_27094__.RAST.CDS.2592. MetaNetX MNXR68568.
- cobalt-precorrin 8 ⇌ Cobyrinate in the cytosol. precorrin-8X methylmutase (EC 5.4.1.2), encoded by Enhydrobacter_aerosaccus_ATCC_27094__.RAST.CDS.2598. MetaNetX MNXR82041.
- 2 S-Adenosyl-L-methionine + Coproporphyrinogen III → 2 Carbon dioxide + 2 5-Deoxyadenosine + 2 L-methionine + Protoporphyrinogen IX in the cytosol. Oxygen Independent coproporphyrinogen-III oxidase (EC 1.3.99.22), encoded by Enhydrobacter_aerosaccus_ATCC_27094__.RAST.CDS.926. MetaNetX MNXR1273.
- proton + Precorrin 8 → Hydrogenobyrinate in the cytosol. precorrin-8X methylmutase (EC 5.4.1.2), encoded by Enhydrobacter_aerosaccus_ATCC_27094__.RAST.CDS.2598. MetaNetX MNXR83577.
- N1-(5-Phospho-alpha-D-ribosyl)-5,6-dimethylbenzimidazole + Water → hydrogenphosphate + N1-(alpha-D-ribosyl)-5,6-dimethylbenzimidazole in the cytosol. alpha-ribazole 5-phosphate phosphatase (EC 3.1.3.-), encoded by Enhydrobacter_aerosaccus_ATCC_27094__.RAST.CDS.1798. MetaNetX MNXR4671.
- Fe2+ + sirohydrochlorin → 3 proton + Siroheme in the cytosol. sirohydrochlorin ferrochelatase (EC 2.1.1.107, 1.3.1.76, 4.99.1.4), encoded by Enhydrobacter_aerosaccus_ATCC_27094__.RAST.CDS.4520 or Enhydrobacter_aerosaccus_ATCC_27094__.RAST.CDS.1644. MetaNetX MNXR69900.
- proton + L-Threonine O-3-phosphate → D-1-Aminopropan-2-ol O-phosphate + Carbon dioxide in the cytosol. threonine-phosphate decarboxylase (EC 4.1.1.81), encoded by Enhydrobacter_aerosaccus_ATCC_27094__.RAST.CDS.2606. MetaNetX MNXR5061.

Subsystem: Vitamin B12 metabolism